Pentose phosphate pathway in Cyanistes caeruleus

Class: Carbohydrate degradation. Proteins placed by automatic annotation (unreviewed entries).

Sub-pathway: D-ribose 5-phosphate from D-ribulose 5-phosphate (non-oxidative stage)
Step 1 of 1: ribose-5-phosphate isomerase (EC 5.3.1.6). Genes: RPIA (A0A8C0VQK3)
  aldehydo-D-ribose 5-phosphate = D-ribulose 5-phosphate [RHEA:14657]

Sub-pathway: D-glyceraldehyde 3-phosphate and beta-D-fructose 6-phosphate from D-ribose 5-phosphate and D-xylulose 5-phosphate (non-oxidative stage)
Step 2 of 3: transaldolase (EC 2.2.1.2). Genes: TALDO1 (A0A8C0ZG07)
  D-sedoheptulose 7-phosphate + D-glyceraldehyde 3-phosphate = D-erythrose 4-phosphate + beta-D-fructose 6-phosphate [RHEA:17053]

Sub-pathway: D-ribulose 5-phosphate from D-glucose 6-phosphate (oxidative stage)
Step 1 of 3: glucose-6-phosphate dehydrogenase (NADP(+)) (EC 1.1.1.49); glucose-6-phosphate dehydrogenase [NAD(P)(+)] (EC 1.1.1.363). Genes: G6PD (A0A8C0UYD9)
  D-glucose 6-phosphate + NADP(+) = 6-phospho-D-glucono-1,5-lactone + NADPH + H(+) [RHEA:15841]
Step 2 of 3: 6-phosphogluconolactonase (EC 3.1.1.31). Genes: PGLS (A0A8C0U9L8)
  6-phospho-D-glucono-1,5-lactone + H2O = 6-phospho-D-gluconate + H(+) [RHEA:12556]
Step 3 of 3: phosphogluconate dehydrogenase (NADP(+)-dependent, decarboxylating) (EC 1.1.1.44). Genes: PGD (A0A8C0VET0)
  6-phospho-D-gluconate + NADP(+) = D-ribulose 5-phosphate + CO2 + NADPH [RHEA:10116]

Not placed at a step:
Other members. Genes: H6PD (A0A8C0VJA6), RPIA (A0A8C0VSV0), WRN (A0A8C0ZKJ5)
